One subsystem of EMBL GEMs Aquamicrobium aerolatum DSM 21857, a genome-scale metabolic model of Aquamicrobium aerolatum DSM 21857: 120 reactions and 94 genes.
The model file names no subsystems; reactions are grouped by the subsystem or pathway that their identifiers have in BiGG, VMH, KEGG or MetaCyc, so a group may be only a fragment of its pathway.

1. 1,2 diacylglycerol transport via flipping (periplasm to cytoplasm, n-C16:1)
   1,2-Diacyl-sn-glycerol (dihexadec-9-enoyl, n-C16:1) [periplasm] → 1,2-Diacyl-sn-glycerol (dihexadec-9-enoyl, n-C16:1) [cytosol]

2. (R)-Propane-1,2-diol facilitated transport (periplasm)
   (R)-Propane-1,2-diol [periplasm] ⇌ (R)-Propane-1,2-diol [cytosol]

3. 4 hydroxyphenylacetate transport in via proton symport periplasm
   H+ [periplasm] + 4-Hydroxyphenylacetate [periplasm] → H+ [cytosol] + 4-Hydroxyphenylacetate [cytosol]
   Genes: WP_091520682.1 or WP_091524851.1

4. Na+/Acetate symport (periplasm)
   Acetate [periplasm] + Sodium [periplasm] ⇌ Acetate [cytosol] + Sodium [cytosol]

5. Adenosine transport in via proton symport (periplasm)
   Adenosine [periplasm] + H+ [periplasm] ⇌ Adenosine [cytosol] + H+ [cytosol]

6. D-alanyl-D-alanine (DalaDala) transport via ABC system (periplasm)
   ATP [cytosol] + H2O [cytosol] + D-Alanyl-D-alanine [periplasm] → ADP [cytosol] + D-Alanyl-D-alanine [cytosol] + H+ [cytosol] + Phosphate [cytosol]
   Genes: (WP_091517903.1 and WP_091517905.1 and WP_091518180.1 and WP_091518188.1 and WP_091518388.1) or (WP_091517903.1 and WP_091517905.1 and WP_091518180.1 and WP_091518188.1 and WP_091521425.1) or (WP_091517903.1 and WP_091517905.1 and WP_091518180.1 and WP_091518188.1 and WP_091524681.1)

7. L-aspartate transport via ABC system (periplasm), EC 3.6.3.21
   ATP [cytosol] + H2O [cytosol] + L-Aspartate [periplasm] → ADP [cytosol] + L-Aspartate [cytosol] + H+ [cytosol] + Phosphate [cytosol]
   Genes: WP_091521735.1 and WP_091521738.1 and WP_091521740.1 and WP_091521743.1

8. Butanol transport via proton symport (periplasm)
   H+ [periplasm] + Butanol [periplasm] ⇌ H+ [cytosol] + Butanol [cytosol]

9. Butyrate transport via proton symport, reversible (periplasm)
   Butyrate (n-C4:0) [periplasm] + H+ [periplasm] ⇌ Butyrate (n-C4:0) [cytosol] + H+ [cytosol]

10. Benzaldehyde transport in via proton symport (periplasm)
   H+ [periplasm] + Benzaldehyde [periplasm] → H+ [cytosol] + Benzaldehyde [cytosol]

11. Catechol transport via diffusion   periplasm
   Catechol [periplasm] ⇌ Catechol [cytosol]

12. L-Cysteinylglycine (Cys-Gly) transport via ABC system (periplasm)
   ATP [cytosol] + H2O [cytosol] + Cys-Gly [periplasm] → ADP [cytosol] + Cys-Gly [cytosol] + H+ [cytosol] + Phosphate [cytosol]
   Genes: (WP_091517903.1 and WP_091517905.1 and WP_091518180.1 and WP_091518188.1 and WP_091518388.1) or (WP_091517903.1 and WP_091517905.1 and WP_091518180.1 and WP_091518188.1 and WP_091521425.1) or (WP_091517903.1 and WP_091517905.1 and WP_091518180.1 and WP_091518188.1 and WP_091524681.1)

13. Choline transport via ABC system (periplasm)
   ATP [cytosol] + H2O [cytosol] + Choline [periplasm] → ADP [cytosol] + Choline [cytosol] + H+ [cytosol] + Phosphate [cytosol]
   Genes: WP_091524351.1 and WP_091524354.1 and WP_091524356.1 and WP_091524358.1

14. Choline transport via proton symport (periplasm)
   Choline [periplasm] + H+ [periplasm] → Choline [cytosol] + H+ [cytosol]
   Genes: WP_091520684.1

15. CO2 transporter via diffusion (periplasm)
   CO2 [periplasm] ⇌ CO2 [cytosol]
   Genes: none (spontaneous)

16. Conyferyl alcohol transport via diffusion   periplasm
   Coniferol [periplasm] ⇌ Coniferol [cytosol]

17. L-carnitine transport via ABC system (periplasm)
   ATP [cytosol] + H2O [cytosol] + L-Carnitine [periplasm] → ADP [cytosol] + L-Carnitine [cytosol] + H+ [cytosol] + Phosphate [cytosol]
   Genes: WP_091521011.1 and WP_091521013.1 and WP_091521016.1

18. L-carnitine outward transport (H+ antiport)
   L-Carnitine [periplasm] + H+ [periplasm] ⇌ L-Carnitine [cytosol] + H+ [cytosol]

19. D-carnitine transport via ABC system (periplasm)
   ATP [cytosol] + H2O [cytosol] + D-Carnitine [periplasm] → ADP [cytosol] + D-Carnitine [cytosol] + H+ [cytosol] + Phosphate [cytosol]
   Genes: WP_091521011.1 and WP_091521013.1 and WP_091521016.1

20. D-carnitine outward transport (H+ antiport)
   D-Carnitine [periplasm] + H+ [periplasm] ⇌ D-Carnitine [cytosol] + H+ [cytosol]

21. Crotonobetaine transport via ABC system (periplasm)
   ATP [cytosol] + H2O [cytosol] + Crotonobetaine [periplasm] → ADP [cytosol] + Crotonobetaine [cytosol] + H+ [cytosol] + Phosphate [cytosol]
   Genes: WP_091521011.1 and WP_091521013.1 and WP_091521016.1

22. Cronobetaine outward transport (H+ antiport)
   Crotonobetaine [periplasm] + H+ [periplasm] ⇌ Crotonobetaine [cytosol] + H+ [cytosol]

23. Cytidine transport in via proton symport (periplasm)
   Cytidine [periplasm] + H+ [periplasm] ⇌ Cytidine [cytosol] + H+ [cytosol]

24. D-arabinose transport via proton antiport (periplasm)
   H+ [periplasm] + D Arabinose [cytosol] → H+ [cytosol] + D Arabinose [periplasm]
   Genes: WP_091517914.1

25. 1-deoxy-d-xyluose transport
   H+ [periplasm] + 1-deoxy-D-xylulose [periplasm] → 1-deoxy-D-xylulose [cytosol] + H+ [cytosol]

26. Ethanesulfonate transport via ABC system (periplasm)
   ATP [cytosol] + H2O [cytosol] + Ethanesulfonate [periplasm] → ADP [cytosol] + Ethanesulfonate [cytosol] + H+ [cytosol] + Phosphate [cytosol]
   Genes: WP_091518412.1 and WP_091522557.1 and WP_091522560.1

27. Ethanol reversible transport via diffusion (periplasm)
   Ethanol [periplasm] ⇌ Ethanol [cytosol]
   Genes: none (spontaneous)

28. Fatty-acid--CoA ligase (isovalerate transport via vectoral Co-A coupling)
   ATP [cytosol] + CoA [cytosol] + H+ [periplasm] + 3-Methylbutanoic acid [periplasm] → AMP [cytosol] + H+ [cytosol] + Diphosphate [cytosol] + Isovaleryl-CoA [cytosol]

29. Enterochelin transport (secretion)
   Enterochelin [cytosol] + H+ [periplasm] → H+ [cytosol] + Enterochelin [periplasm]
   Genes: WP_091524444.1

30. Sn-glycerol-3-phosphocholine transport via ABC system (periplasm)
   ATP [cytosol] + H2O [cytosol] + Sn-Glycero-3-phosphocholine [periplasm] → ADP [cytosol] + Sn-Glycero-3-phosphocholine [cytosol] + H+ [cytosol] + Phosphate [cytosol]
   Genes: (WP_091520776.1 and WP_091523299.1 and WP_091523302.1 and WP_091523338.1) or (WP_091523299.1 and WP_091523302.1 and WP_091523304.1 and WP_091523338.1)

31. Sn-glycerol-3-phosphoethanolamine transport via ABC system (periplasm)
   ATP [cytosol] + H2O [cytosol] + Sn-Glycero-3-phosphoethanolamine [periplasm] → ADP [cytosol] + Sn-Glycero-3-phosphoethanolamine [cytosol] + H+ [cytosol] + Phosphate [cytosol]
   Genes: (WP_091520776.1 and WP_091523299.1 and WP_091523302.1 and WP_091523338.1) or (WP_091523299.1 and WP_091523302.1 and WP_091523304.1 and WP_091523338.1)

32. Sn-glycerol-3-phosphoglycerol transport via ABC system (periplasm)
   ATP [cytosol] + H2O [cytosol] + Glycerophosphoglycerol [periplasm] → ADP [cytosol] + Glycerophosphoglycerol [cytosol] + H+ [cytosol] + Phosphate [cytosol]
   Genes: (WP_091520776.1 and WP_091523299.1 and WP_091523302.1 and WP_091523338.1) or (WP_091523299.1 and WP_091523302.1 and WP_091523304.1 and WP_091523338.1)

33. Sn-glycerol-3-phosphoserine transport via ABC system (periplasm)
   ATP [cytosol] + H2O [cytosol] + Glycerophosphoserine [periplasm] → ADP [cytosol] + Glycerophosphoserine [cytosol] + H+ [cytosol] + Phosphate [cytosol]
   Genes: (WP_091520776.1 and WP_091523299.1 and WP_091523302.1 and WP_091523338.1) or (WP_091523299.1 and WP_091523302.1 and WP_091523304.1 and WP_091523338.1)

34. D-galacturonate transport via proton symport, reversible (periplasm)
   D-Galacturonate [periplasm] + H+ [periplasm] ⇌ D-Galacturonate [cytosol] + H+ [cytosol]
   Genes: WP_091521118.1

35. D-gluconate transport via proton symport, reversible (periplasm)
   D-Gluconate [periplasm] + H+ [periplasm] ⇌ D-Gluconate [cytosol] + H+ [cytosol]

36. D-glucuronate transport via proton symport, reversible (periplasm)
   D-Glucuronate [periplasm] + H+ [periplasm] ⇌ D-Glucuronate [cytosol] + H+ [cytosol]
   Genes: WP_091521118.1

37. L-glutamate transport via ABC system (periplasm), EC 3.6.3.21
   ATP [cytosol] + H2O [cytosol] + L-Glutamate [periplasm] → ADP [cytosol] + L-Glutamate [cytosol] + H+ [cytosol] + Phosphate [cytosol]
   Genes: WP_091521735.1 and WP_091521738.1 and WP_091521740.1 and WP_091521743.1

38. L-glutamate transport via proton symport, reversible (periplasm)
   L-Glutamate [periplasm] + H+ [periplasm] ⇌ L-Glutamate [cytosol] + H+ [cytosol]
   Genes: WP_091521237.1 and WP_091521239.1 and WP_091525075.1

39. Na+/glutamate symport (periplasm)
   L-Glutamate [periplasm] + Sodium [periplasm] → L-Glutamate [cytosol] + Sodium [cytosol]
   Genes: WP_091524544.1

40. Glycine betaine transport via ABC system (periplasm)
   ATP [cytosol] + H2O [cytosol] + Glycine betaine [periplasm] → ADP [cytosol] + Glycine betaine [cytosol] + H+ [cytosol] + Phosphate [cytosol]
   Genes: (WP_091524205.1 and WP_091524207.1 and WP_091524210.1) or (WP_091524351.1 and WP_091524354.1 and WP_091524356.1 and WP_091524358.1)

41. Sn-Glycerol 2-phosphate transport via ABC system (periplasm)
   ATP [cytosol] + H2O [cytosol] + Glycerol 2-phosphate [periplasm] → ADP [cytosol] + Glycerol 2-phosphate [cytosol] + H+ [cytosol] + Phosphate [cytosol]
   Genes: (WP_091520776.1 and WP_091523299.1 and WP_091523302.1 and WP_091523338.1) or (WP_091523299.1 and WP_091523302.1 and WP_091523304.1 and WP_091523338.1)

42. Sn-Glycerol 3-phosphate transport via ABC system (periplasm), EC 3.6.3.20
   ATP [cytosol] + H2O [cytosol] + Glycerol 3-phosphate [periplasm] → ADP [cytosol] + Glycerol 3-phosphate [cytosol] + H+ [cytosol] + Phosphate [cytosol]
   Genes: (WP_091520776.1 and WP_091523299.1 and WP_091523302.1 and WP_091523338.1) or (WP_091523299.1 and WP_091523302.1 and WP_091523304.1 and WP_091523338.1)

43. Glycolate transport via proton symport, reversible (periplasm)
   Glycolate [periplasm] + H+ [periplasm] ⇌ Glycolate [cytosol] + H+ [cytosol]
   Genes: WP_091523651.1

44. Glycerol transport via channel (periplasm)
   Glycerol [cytosol] ⇌ Glycerol [periplasm]
   Genes: none (spontaneous)

45. Guanosine transport in via proton symport (periplasm)
   Guanosine [periplasm] + H+ [periplasm] → Guanosine [cytosol] + H+ [cytosol]

46. Guanine transport in via proton symport (periplasm)
   Guanine [periplasm] + H+ [periplasm] → Guanine [cytosol] + H+ [cytosol]
   Genes: WP_091525088.1

47. H2O transport via diffusion (periplasm)
   H2O [periplasm] ⇌ H2O [cytosol]
   Genes: WP_091518856.1 (can also be spontaneous)

48. Hydrogen transport diffusion (periplasm)
   H2 [periplasm] ⇌ H2 [cytosol]
   Genes: none (spontaneous)

49. Hexanoate transport via proton symport, reversible (periplasm)
   H+ [periplasm] + Hexanoate (n-C6:0) [periplasm] ⇌ H+ [cytosol] + Hexanoate (n-C6:0) [cytosol]

50. L-histidine transport via ABC system (periplasm), EC 3.6.3.21
   ATP [cytosol] + H2O [cytosol] + L-Histidine [periplasm] → ADP [cytosol] + H+ [cytosol] + L-Histidine [cytosol] + Phosphate [cytosol]
   Genes: (WP_091523766.1 and WP_091523935.1) or (WP_091521735.1 and WP_091521738.1 and WP_091521740.1 and WP_091521743.1) or (WP_091517931.1 and WP_091523007.1 and WP_091523010.1 and WP_091523012.1 and WP_091523015.1)

51. Hypoxanthine transport (periplasm)
   Hypoxanthine [periplasm] ⇌ Hypoxanthine [cytosol]

52. L-isoleucine transport via ABC system (periplasm)
   ATP [cytosol] + H2O [cytosol] + L-Isoleucine [periplasm] → ADP [cytosol] + H+ [cytosol] + L-Isoleucine [cytosol] + Phosphate [cytosol]
   Genes: (WP_091521735.1 and WP_091521738.1 and WP_091521740.1 and WP_091521743.1) or (WP_091518821.1 and WP_091518824.1 and WP_091518826.1 and WP_091518831.1 and WP_091518987.1) or (WP_091518821.1 and WP_091518824.1 and WP_091518826.1 and WP_091518987.1 and WP_091520074.1) or (WP_091518821.1 and WP_091518824.1 and WP_091518826.1 and WP_091518987.1 and WP_091523974.1) or (WP_091520670.1 and WP_091521319.1 and WP_091521476.1 and WP_091523976.1 and WP_091523981.1)

53. KDO(2)-lipid IV A transport via ABC system (periplasm)
   ATP [cytosol] + H2O [cytosol] + KDO(2)-lipid IV(A) [cytosol] → ADP [cytosol] + H+ [cytosol] + Phosphate [cytosol] + KDO(2)-lipid IV(A) [periplasm]
   Genes: WP_091521999.1

54. L-leucine transport via ABC system (periplasm)
   ATP [cytosol] + H2O [cytosol] + L-Leucine [periplasm] → ADP [cytosol] + H+ [cytosol] + L-Leucine [cytosol] + Phosphate [cytosol]
   Genes: (WP_091518821.1 and WP_091518824.1 and WP_091518826.1 and WP_091518987.1) or (WP_091521735.1 and WP_091521738.1 and WP_091521740.1 and WP_091521743.1) or (WP_091517931.1 and WP_091523007.1 and WP_091523010.1 and WP_091523012.1 and WP_091523015.1) or (WP_091518821.1 and WP_091518824.1 and WP_091518826.1 and WP_091518831.1 and WP_091518987.1) or (WP_091518821.1 and WP_091518824.1 and WP_091518826.1 and WP_091518987.1 and WP_091520074.1) or (WP_091518821.1 and WP_091518824.1 and WP_091518826.1 and WP_091518987.1 and WP_091523974.1) or (WP_091520670.1 and WP_091521319.1 and WP_091521476.1 and WP_091523976.1 and WP_091523981.1)

55. Methanol reversible transport via diffusion (periplasm)
   Methanol [periplasm] ⇌ Methanol [cytosol]
   Genes: none (spontaneous)

56. L-methionine transport via ABC system (periplasm)
   ATP [cytosol] + H2O [cytosol] + L-Methionine [periplasm] → ADP [cytosol] + H+ [cytosol] + L-Methionine [cytosol] + Phosphate [cytosol]
   Genes: (WP_091524435.1 and WP_091524438.1) or (WP_091524432.1 and WP_091524435.1 and WP_091524438.1) or (WP_091521735.1 and WP_091521738.1 and WP_091521740.1 and WP_091521743.1)

57. Methanesulfonate transport via ABC system (periplasm)
   ATP [cytosol] + H2O [cytosol] + Methanesulfonate [periplasm] → ADP [cytosol] + H+ [cytosol] + Methanesulfonate [cytosol] + Phosphate [cytosol]
   Genes: WP_091518412.1 and WP_091522557.1 and WP_091522560.1

58. Oxalate:Formate antiporter (periplasm)
   Formate [cytosol] + Oxalate [periplasm] ⇌ Oxalate [cytosol] + Formate [periplasm]

59. Phosphatidate transport via ABC system (n-C12:0, periplasm)
   ATP [cytosol] + H2O [cytosol] + 1,2-didodecanoyl-sn-glycerol 3-phosphate [cytosol] → ADP [cytosol] + H+ [cytosol] + Phosphate [cytosol] + 1,2-didodecanoyl-sn-glycerol 3-phosphate [periplasm]
   Genes: WP_091521999.1

60. Phosphatidate transport via ABC system (n-C14:0, periplasm)
   ATP [cytosol] + H2O [cytosol] + 1,2-ditetradecanoyl-sn-glycerol 3-phosphate [cytosol] → ADP [cytosol] + H+ [cytosol] + Phosphate [cytosol] + 1,2-ditetradecanoyl-sn-glycerol 3-phosphate [periplasm]
   Genes: WP_091521999.1

61. Phosphatidate transport via ABC system (n-C14:1, periplasm)
   ATP [cytosol] + H2O [cytosol] + 1,2-ditetradec-7-enoyl-sn-glycerol 3-phosphate [cytosol] → ADP [cytosol] + H+ [cytosol] + Phosphate [cytosol] + 1,2-ditetradec-7-enoyl-sn-glycerol 3-phosphate [periplasm]
   Genes: WP_091521999.1

62. Phosphatidate transport via ABC system (n-C16:0, periplasm)
   ATP [cytosol] + H2O [cytosol] + 1,2-dihexadecanoyl-sn-glycerol 3-phosphate [cytosol] → ADP [cytosol] + H+ [cytosol] + Phosphate [cytosol] + 1,2-dihexadecanoyl-sn-glycerol 3-phosphate [periplasm]
   Genes: WP_091521999.1

63. Phosphatidate transport via ABC system (n-C16:1, periplasm)
   ATP [cytosol] + H2O [cytosol] + 1,2-dihexadec-9-enoyl-sn-glycerol 3-phosphate [cytosol] → ADP [cytosol] + H+ [cytosol] + Phosphate [cytosol] + 1,2-dihexadec-9-enoyl-sn-glycerol 3-phosphate [periplasm]
   Genes: WP_091521999.1

64. Phosphatidate transport via ABC system (n-C18:0, periplasm)
   ATP [cytosol] + H2O [cytosol] + 1,2-dioctadecanoyl-sn-glycerol 3-phosphate [cytosol] → ADP [cytosol] + H+ [cytosol] + Phosphate [cytosol] + 1,2-dioctadecanoyl-sn-glycerol 3-phosphate [periplasm]
   Genes: WP_091521999.1

65. Phosphatidate transport via ABC system (n-C18:1, periplasm)
   ATP [cytosol] + H2O [cytosol] + 1,2-dioctadec-11-enoyl-sn-glycerol 3-phosphate [cytosol] → ADP [cytosol] + H+ [cytosol] + Phosphate [cytosol] + 1,2-dioctadec-11-enoyl-sn-glycerol 3-phosphate [periplasm]
   Genes: WP_091521999.1

66. Phenylacetaldehyde reversible transport via proton symport (periplasm)
   H+ [periplasm] + Phenylacetaldehyde [periplasm] ⇌ H+ [cytosol] + Phenylacetaldehyde [cytosol]

67. Phenylacetic acid transport via sodium symport MSF
   Sodium [periplasm] + Phenylacetic acid [periplasm] ⇌ Sodium [cytosol] + Phenylacetic acid [cytosol]

68. Phosphatidylethanolamine transport via ABC system (n-C12:0, periplasm)
   ATP [cytosol] + H2O [cytosol] + Phosphatidylethanolamine (didodecanoyl, n-C12:0) [cytosol] → ADP [cytosol] + H+ [cytosol] + Phosphate [cytosol] + Phosphatidylethanolamine (didodecanoyl, n-C12:0) [periplasm]
   Genes: WP_091521999.1 or WP_091523599.1

69. Phosphatidylethanolamine transport via ABC system (n-C14:0, periplasm)
   ATP [cytosol] + H2O [cytosol] + Phosphatidylethanolamine (ditetradecanoyl, n-C14:0) [cytosol] → ADP [cytosol] + H+ [cytosol] + Phosphate [cytosol] + Phosphatidylethanolamine (ditetradecanoyl, n-C14:0) [periplasm]
   Genes: WP_091521999.1

70. Phosphatidylethanolamine transport via ABC system (n-C14:1, periplasm)
   ATP [cytosol] + H2O [cytosol] + Phosphatidylethanolamine (ditetradec-7-enoyl, n-C14:1) [cytosol] → ADP [cytosol] + H+ [cytosol] + Phosphate [cytosol] + Phosphatidylethanolamine (ditetradec-7-enoyl, n-C14:1) [periplasm]
   Genes: WP_091521999.1

71. Phosphatidylethanolamine transport via ABC system (n-C16:0, periplasm)
   ATP [cytosol] + H2O [cytosol] + Phosphatidylethanolamine (dihexadecanoyl, n-C16:0) [cytosol] → ADP [cytosol] + H+ [cytosol] + Phosphate [cytosol] + Phosphatidylethanolamine (dihexadecanoyl, n-C16:0) [periplasm]
   Genes: WP_091521999.1 or WP_091523599.1

72. Phosphatidylethanolamine transport via ABC system (n-C16:1, periplasm)
   ATP [cytosol] + H2O [cytosol] + Phosphatidylethanolamine (dihexadec-9enoyl, n-C16:1) [cytosol] → ADP [cytosol] + H+ [cytosol] + Phosphate [cytosol] + Phosphatidylethanolamine (dihexadec-9enoyl, n-C16:1) [periplasm]
   Genes: WP_091521999.1 or WP_091523599.1

73. Phosphatidylethanolamine transport via ABC system (n-C18:0, periplasm)
   ATP [cytosol] + H2O [cytosol] + Phosphatidylethanolamine (dioctadecanoyl, n-C18:0) [cytosol] → ADP [cytosol] + H+ [cytosol] + Phosphate [cytosol] + Phosphatidylethanolamine (dioctadecanoyl, n-C18:0) [periplasm]
   Genes: WP_091521999.1 or WP_091523599.1

74. Phosphatidylethanolamine transport via ABC system (n-C18:1, periplasm)
   ATP [cytosol] + H2O [cytosol] + Phosphatidylethanolamine (dioctadec-11-enoyl, n-C18:1) [cytosol] → ADP [cytosol] + H+ [cytosol] + Phosphate [cytosol] + Phosphatidylethanolamine (dioctadec-11-enoyl, n-C18:1) [periplasm]
   Genes: WP_091521999.1 or WP_091523599.1

75. Phosphatidylglycerol transport via ABC system (n-C12:0, periplasm)
   ATP [cytosol] + H2O [cytosol] + Phosphatidylglycerol (didodecanoyl, n-C12:0) [cytosol] → ADP [cytosol] + H+ [cytosol] + Phosphate [cytosol] + Phosphatidylglycerol (didodecanoyl, n-C12:0) [periplasm]
   Genes: WP_091521999.1

76. Phosphatidylglycerol transport via ABC system (n-C14:0, periplasm)
   ATP [cytosol] + H2O [cytosol] + Phosphatidylglycerol (ditetradecanoyl, n-C14:0) [cytosol] → ADP [cytosol] + H+ [cytosol] + Phosphate [cytosol] + Phosphatidylglycerol (ditetradecanoyl, n-C14:0) [periplasm]
   Genes: WP_091521999.1

77. Phosphatidylglycerol transport via ABC system (n-C14:1, periplasm)
   ATP [cytosol] + H2O [cytosol] + Phosphatidylglycerol (ditetradec-7-enoyl, n-C14:1) [cytosol] → ADP [cytosol] + H+ [cytosol] + Phosphate [cytosol] + Phosphatidylglycerol (ditetradec-7-enoyl, n-C14:1) [periplasm]
   Genes: WP_091521999.1

78. Phosphatidylglycerol transport via ABC system (n-C16:0, periplasm)
   ATP [cytosol] + H2O [cytosol] + Phosphatidylglycerol (dihexadecanoyl, n-C16:0) [cytosol] → ADP [cytosol] + H+ [cytosol] + Phosphate [cytosol] + Phosphatidylglycerol (dihexadecanoyl, n-C16:0) [periplasm]
   Genes: WP_091521999.1

79. Phosphatidylglycerol transport via ABC system (n-C16:1, periplasm)
   ATP [cytosol] + H2O [cytosol] + Phosphatidylglycerol (dihexadec-9-enoyl, n-C16:1) [cytosol] → ADP [cytosol] + H+ [cytosol] + Phosphate [cytosol] + Phosphatidylglycerol (dihexadec-9-enoyl, n-C16:1) [periplasm]
   Genes: WP_091521999.1

80. Phosphatidylglycerol transport via ABC system (n-C18:0, periplasm)
   ATP [cytosol] + H2O [cytosol] + Phosphatidylglycerol (dioctadecanoyl, n-C18:0) [cytosol] → ADP [cytosol] + H+ [cytosol] + Phosphate [cytosol] + Phosphatidylglycerol (dioctadecanoyl, n-C18:0) [periplasm]
   Genes: WP_091521999.1

81. Phosphatidylglycerol transport via ABC system (n-C18:1, periplasm)
   ATP [cytosol] + H2O [cytosol] + Phosphatidylglycerol (dioctadec-11-enoyl, n-C18:1) [cytosol] → ADP [cytosol] + H+ [cytosol] + Phosphate [cytosol] + Phosphatidylglycerol (dioctadec-11-enoyl, n-C18:1) [periplasm]
   Genes: WP_091521999.1

82. Phosphatidylglycerophosphate transport via ABC system (n-C12:0, periplasm)
   ATP [cytosol] + H2O [cytosol] + Phosphatidylglycerophosphate (didodecanoyl, n-C12:0) [cytosol] → ADP [cytosol] + H+ [cytosol] + Phosphate [cytosol] + Phosphatidylglycerophosphate (didodecanoyl, n-C12:0) [periplasm]
   Genes: WP_091521999.1 or WP_091523599.1

83. Phosphatidylglycerophosphate transport via ABC system (n-C14:0, periplasm)
   ATP [cytosol] + H2O [cytosol] + Phosphatidylglycerophosphate (ditetradecanoyl, n-C14:0) [cytosol] → ADP [cytosol] + H+ [cytosol] + Phosphate [cytosol] + Phosphatidylglycerophosphate (ditetradecanoyl, n-C14:0) [periplasm]
   Genes: WP_091521999.1

84. Phosphatidylglycerophosphate transport via ABC system (n-C14:1, periplasm)
   ATP [cytosol] + H2O [cytosol] + Phosphatidylglycerophosphate (ditetradec-7-enoyl, n-C14:1) [cytosol] → ADP [cytosol] + H+ [cytosol] + Phosphate [cytosol] + Phosphatidylglycerophosphate (ditetradec-7-enoyl, n-C14:1) [periplasm]
   Genes: WP_091521999.1

85. Phosphatidylglycerophosphate transport via ABC system (n-C16:0, periplasm)
   ATP [cytosol] + H2O [cytosol] + Phosphatidylglycerophosphate (dihexadecanoyl, n-C16:0) [cytosol] → ADP [cytosol] + H+ [cytosol] + Phosphate [cytosol] + Phosphatidylglycerophosphate (dihexadecanoyl, n-C16:0) [periplasm]
   Genes: WP_091521999.1 or WP_091523599.1

86. Phosphatidylglycerophosphate transport via ABC system (n-C16:1, periplasm)
   ATP [cytosol] + H2O [cytosol] + Phosphatidylglycerophosphate (dihexadec-9-enoyl, n-C16:1) [cytosol] → ADP [cytosol] + H+ [cytosol] + Phosphate [cytosol] + Phosphatidylglycerophosphate (dihexadec-9-enoyl, n-C16:1) [periplasm]
   Genes: WP_091521999.1 or WP_091523599.1

87. Phosphatidylglycerophosphate transport via ABC system (n-C18:0, periplasm)
   ATP [cytosol] + H2O [cytosol] + Phosphatidylglycerophosphate (dioctadecanoyl, n-C18:0) [cytosol] → ADP [cytosol] + H+ [cytosol] + Phosphate [cytosol] + Phosphatidylglycerophosphate (dioctadecanoyl, n-C18:0) [periplasm]
   Genes: WP_091521999.1 or WP_091523599.1

88. Phosphatidylglycerophosphate transport via ABC system (n-C18:1, periplasm)
   ATP [cytosol] + H2O [cytosol] + Phosphatidylglycerophosphate (dioctadec-11-enoyl, n-C18:1) [cytosol] → ADP [cytosol] + H+ [cytosol] + Phosphate [cytosol] + Phosphatidylglycerophosphate (dioctadec-11-enoyl, n-C18:1) [periplasm]
   Genes: WP_091521999.1 or WP_091523599.1

89. Phosphate transport in via three Na+ symporter (periplasm)
   3 Sodium [periplasm] + Phosphate [periplasm] → 3 Sodium [cytosol] + Phosphate [cytosol]
   Genes: WP_091519829.1

90. Inorganic diphosphatase (one proton translocation) (periplasm), EC 3.6.1.1
   H2O [cytosol] + Diphosphate [cytosol] → 2 Phosphate [cytosol] + H+ [periplasm]
   Genes: WP_091521805.1

91. Na+/Propionate symporter (periplasm)
   Sodium [periplasm] + Propionate (n-C3:0) [periplasm] → Sodium [cytosol] + Propionate (n-C3:0) [cytosol]

92. L-proline transport via ABC system (periplasm)
   ATP [cytosol] + H2O [cytosol] + L-Proline [periplasm] → ADP [cytosol] + H+ [cytosol] + Phosphate [cytosol] + L-Proline [cytosol]
   Genes: (WP_091521011.1 and WP_091521013.1 and WP_091521016.1) or (WP_091524205.1 and WP_091524207.1 and WP_091524210.1) or (WP_091521735.1 and WP_091521738.1 and WP_091521740.1 and WP_091521743.1) or (WP_091517931.1 and WP_091523007.1 and WP_091523010.1 and WP_091523012.1 and WP_091523015.1)

93. L-Prolinylglycine (Pro-Gly) transport via ABC system (periplasm)
   ATP [cytosol] + H2O [cytosol] + L-Prolinylglycine [periplasm] → ADP [cytosol] + H+ [cytosol] + Phosphate [cytosol] + L-Prolinylglycine [cytosol]
   Genes: (WP_091517903.1 and WP_091517905.1 and WP_091518180.1 and WP_091518188.1 and WP_091518388.1) or (WP_091517903.1 and WP_091517905.1 and WP_091518180.1 and WP_091518188.1 and WP_091521425.1) or (WP_091517903.1 and WP_091517905.1 and WP_091518180.1 and WP_091518188.1 and WP_091524681.1)

94. Putrescine transport via ABC system (periplasm), EC 3.6.3.31
   ATP [cytosol] + H2O [cytosol] + Putrescine [periplasm] → ADP [cytosol] + H+ [cytosol] + Phosphate [cytosol] + Putrescine [cytosol]
   Genes: WP_091520776.1 or (WP_091517847.1 and WP_091519217.1 and WP_091519218.1 and WP_091519221.1) or (WP_091519217.1 and WP_091519218.1 and WP_091519221.1 and WP_091519457.1)

95. Pyruvate reversible transport via proton symport (periplasm)
   H+ [periplasm] + Pyruvate [periplasm] ⇌ H+ [cytosol] + Pyruvate [cytosol]

96. D-ribose transport via ABC system (periplasm), EC 3.6.3.17
   ATP [cytosol] + H2O [cytosol] + D-Ribose [periplasm] → ADP [cytosol] + H+ [cytosol] + Phosphate [cytosol] + D-Ribose [cytosol]
   Genes: WP_091520383.1

97. L-serine reversible transport via proton symport (periplasm)
   H+ [periplasm] + L-Serine [periplasm] ⇌ H+ [cytosol] + L-Serine [cytosol]

98. T4HCINNM transport via diffusion  periplasm
   Trans 4 Hydroxycinnamate [periplasm] ⇌ Trans 4 Hydroxycinnamate [cytosol]

99. D Tartrate facilitated transport periplasm
   D-tartrate [periplasm] ⇌ D-tartrate [cytosol]

100. Taurine transport via ABC system (periplasm), EC 3.6.3.36
   ATP [cytosol] + H2O [cytosol] + Taurine [periplasm] → ADP [cytosol] + H+ [cytosol] + Phosphate [cytosol] + Taurine [cytosol]
   Genes: WP_091518412.1 and WP_091522557.1 and WP_091522560.1

101. L-threonine transport via ABC system (periplasm)
   ATP [cytosol] + H2O [cytosol] + L-Threonine [periplasm] → ADP [cytosol] + H+ [cytosol] + Phosphate [cytosol] + L-Threonine [cytosol]
   Genes: (WP_091518821.1 and WP_091518824.1 and WP_091518826.1 and WP_091518987.1 and WP_091520074.1) or (WP_091518821.1 and WP_091518824.1 and WP_091518826.1 and WP_091518987.1 and WP_091523974.1)

102. Toluene transport via diffusion
   Toluene [periplasm] ⇌ Toluene [cytosol]

103. L-tyrosine reversible transport via proton symport (periplasm)
   H+ [periplasm] + L-Tyrosine [periplasm] ⇌ H+ [cytosol] + L-Tyrosine [cytosol]
   Genes: WP_091522991.1

104. UHBZ1t LPAREN pp RPAREN
   H+ [periplasm] + 4-Hydroxybenzoate [periplasm] ⇌ 4-Hydroxybenzoate [cytosol] + H+ [cytosol]

105. Urea transport via facilitate diffusion (periplasm)
   Urea [periplasm] ⇌ Urea [cytosol]
   Genes: WP_091523728.1

106. Uridine transport in via proton symport (periplasm)
   H+ [periplasm] + Uridine [periplasm] ⇌ H+ [cytosol] + Uridine [cytosol]

107. L-valine transport via ABC system (periplasm)
   ATP [cytosol] + H2O [cytosol] + L-Valine [periplasm] → ADP [cytosol] + H+ [cytosol] + Phosphate [cytosol] + L-Valine [cytosol]
   Genes: (WP_091521735.1 and WP_091521738.1 and WP_091521740.1 and WP_091521743.1) or (WP_091518821.1 and WP_091518824.1 and WP_091518826.1 and WP_091518831.1 and WP_091518987.1) or (WP_091518821.1 and WP_091518824.1 and WP_091518826.1 and WP_091518987.1 and WP_091520074.1) or (WP_091518821.1 and WP_091518824.1 and WP_091518826.1 and WP_091518987.1 and WP_091523974.1) or (WP_091520670.1 and WP_091521319.1 and WP_091521476.1 and WP_091523976.1 and WP_091523981.1)

108. Vanillinproton symport transport
   H+ [periplasm] + Vanillin [periplasm] ⇌ H+ [cytosol] + Vanillin [cytosol]

109. Xanthine transport in via proton symport (periplasm)
   H+ [periplasm] + Xanthine [periplasm] → H+ [cytosol] + Xanthine [cytosol]
   Genes: WP_091525088.1

110. Xanthine reversible transport (periplasm)
   Xanthine [periplasm] ⇌ Xanthine [cytosol]

111. L-arginine transport via ABC system (periplasm), EC 3.6.3.21
   ATP [cytosol] + H2O [cytosol] + L-Arginine [periplasm] → ADP [cytosol] + L-Arginine [cytosol] + H+ [cytosol] + Phosphate [cytosol]
   Genes: (WP_091523766.1 and WP_091523935.1) or (WP_091521735.1 and WP_091521738.1 and WP_091521740.1 and WP_091521743.1)

112. L-arginine transport out via proton antiport (cytoplasm to periplasm)
   L-Arginine [cytosol] + H+ [periplasm] → H+ [cytosol] + L-Arginine [periplasm]
   Genes: WP_091521577.1

113. L-cysteine uptake via ABC system (periplasm), EC 3.6.3.21
   ATP [cytosol] + H2O [cytosol] + L-Cysteine [periplasm] → ADP [cytosol] + L-Cysteine [cytosol] + H+ [cytosol] + Phosphate [cytosol]
   Genes: WP_091520769.1 and WP_091520774.1 and WP_091523763.1

114. L-cysteine export via facilitated transport
   L-Cysteine [cytosol] → L-Cysteine [periplasm]
   Genes: WP_091522536.1 or WP_091523102.1 or WP_091523413.1

115. Glutathione export via ABC system (cytoplasm to periplasm)
   ATP [cytosol] + Reduced glutathione [cytosol] + H2O [cytosol] → ADP [cytosol] + H+ [cytosol] + Phosphate [cytosol] + Reduced glutathione [periplasm]

116. Reduced glutathione via ABC system (periplasm)
   ATP [cytosol] + H2O [cytosol] + Reduced glutathione [periplasm] → ADP [cytosol] + Reduced glutathione [cytosol] + H+ [cytosol] + Phosphate [cytosol]
   Genes: WP_091518180.1 and WP_091518293.1 and WP_091518391.1 and WP_091523903.1

117. Indole transport via proton symport, irreversible (periplasm)
   H+ [cytosol] + Indole [cytosol] → H+ [periplasm] + Indole [periplasm]
   Genes: WP_091517408.1 or (WP_091517408.1 and WP_091517409.1) or (WP_091517408.1 and WP_091517409.1 and WP_091519489.1)

118. Indole transport via proton symport, reversible (periplasm)
   H+ [periplasm] + Indole [periplasm] ⇌ H+ [cytosol] + Indole [cytosol]

119. L-lysine transport via ABC system (periplasm), EC 3.6.3.21
   ATP [cytosol] + H2O [cytosol] + L-Lysine [periplasm] → ADP [cytosol] + H+ [cytosol] + L-Lysine [cytosol] + Phosphate [cytosol]
   Genes: (WP_091523766.1 and WP_091523935.1) or (WP_091517443.1 and WP_091517518.1 and WP_091518415.1 and WP_091520302.1)

120. L-lysine transport out via proton antiport (cytoplasm to periplasm)
   L-Lysine [cytosol] + H+ [periplasm] → H+ [cytosol] + L-Lysine [periplasm]
   Genes: WP_091518573.1 or WP_091521577.1

Subsystem: Transport, Inner Membrane